# Coenzyme metabolism > phylloquinone biosynthesis > salvage phytyl-diphosphate biosynthesis

Organism: Malus domestica
Source: MapMan bin assignment (PLAZA 5.0)

Coenzyme metabolism > phylloquinone biosynthesis > salvage phytyl-diphosphate biosynthesis > phytyl-phosphate kinase (VTE6) (2):
MD03G1247900, MD11G1269700

Identifier: 7.14.1
Parent bin: Coenzyme metabolism > phylloquinone biosynthesis
Child terms with annotated genes: Coenzyme metabolism > phylloquinone biosynthesis > salvage phytyl-diphosphate biosynthesis > phytyl-phosphate kinase (VTE6) (2)
